A KEGG organism pathway
Organism: Pseudomonas lalucatii (Prokaryotes > Bacteria > other Gammaproteobacteria > Pseudomonas)
Genes are placed on KEGG's reference pathway by orthology. The organism may not use every step.
Only part of this genome's gene assignments is listed here.

[Genes]
* icd (I0D68_19815): (GenBank) NADP-dependent isocitrate dehydrogenase [K00031; EC 1.1.1.42]
* I0D68_16255: long-chain fatty acid--CoA ligase [K01897; EC 6.2.1.3]
* sodB (I0D68_14310): (GenBank) superoxide dismutase [Fe] [K04564; EC 1.15.1.1]

This pathway is Peroxisome - Pseudomonas lalucatii.
KEGG pathway plau04146
Class: Cellular Processes > Transport and catabolism
